Protein modification > glycosylation > N-linked glycosylation > dolichol-phosphate-linked oligosaccharide precursor assembly > ALG13-ALG14 UDP-N-acetylglucosamine transferase heterodimer > membrane-anchor component ALG14
Allium sativum, MapMan bin assignment (PLAZA 5.0)

Identifier: 18.1.1.4.2.2
Parent bin: Protein modification > glycosylation > N-linked glycosylation > dolichol-phosphate-linked oligosaccharide precursor assembly > ALG13-ALG14 UDP-N-acetylglucosamine transferase heterodimer

Genes assigned to this bin (2):
- Asa4G03032
- Asa6G03787
